Path2Models BMID000000141105: Styrene degradation
Organism: Trichophyton verrucosum (strain HKI 0517)
6 reactions and 8 genes.
The model assigns no subsystems; reactions are grouped by the KEGG pathway of their KEGG reaction, so a group may be only a fragment of its pathway. Arrows are two-way because the pipeline did not curate directions.

reaction | equation | compartment | EC | gene rule | PMID
4-Maleylacetoacetate cis-trans-isomerase | 4-maleylacetoacetate <-> 4-fumarylacetoacetate(2-) | intracellular | 5.2.1.2 | TRV_04749 | -
4-fumarylacetoacetate fumarylhydrolase | H2O + 4-fumarylacetoacetate(2-) <-> H(+) + acetoacetate + fumarate(2-) | intracellular | 3.7.1.2 | TRV_04750 | -
Homogentisate:oxygen 1,2-oxidoreductase (decyclizing) | H(+) + 4-maleylacetoacetate <-> homogentisate + dioxygen | intracellular | 1.13.11.5 | TRV_04752 | -
R05487 | H2O + (2-hydroxyphenyl)acetate + NAD(+) <-> H(+) + NADH(2-) + dioxygen + phenylacetate | intracellular | 1.14.13.- | TRV_03913 | -
Phenylacetaldehyde:NAD+ oxidoreductase | H2O + phenylacetaldehyde + NAD(+) <-> 2 H(+) + NADH(2-) + phenylacetate | intracellular | 1.2.1.39, 1.2.1.5 | TRV_00129 | -
2-phenylacetamide amidohydrolase | H(+) + H2O + 2-phenylacetamide <-> H(+) + NH4(+) + phenylacetate | intracellular | 3.5.1.4 | TRV_00601 or TRV_03912 or TRV_07406 | -